Protein biosynthesis > organelle machinery > plastidial ribosome biogenesis > small ribosomal subunit proteome > component uS9c
Manihot esculenta, MapMan bin assignment (MapMan store resource 540)

Identifier: 17.6.2.3.9
Parent bin: Protein biosynthesis > organelle machinery > plastidial ribosome biogenesis > small ribosomal subunit proteome

Genes assigned to this bin (1):
- LOC110616350 (30S ribosomal protein S9, chloroplastic)
